# One carbon pool by folate - Bartonella bennetti
KEGG pathway bben00670
Organism: Bartonella bennetti (Prokaryotes > Bacteria > Alphaproteobacteria > Bartonella)
The steps and any description are KEGG's general ones. This genome's genes are matched to them by orthology.
Only part of this genome's gene assignments is listed here.
Class: Metabolism > Metabolism of cofactors and vitamins

Methionine degradation (module M00035, partly present):
1. L-Methionine => S-Adenosyl-L-methionine. Orthophosphate + Diphosphate + S-Adenosyl-L-methionine <=> ATP + L-Methionine + H2O (R00177, EC 2.5.1.6). Catalysed by S-adenosylmethionine synthetase: metK (ACJTDF_00160).
2. S-Adenosyl-L-methionine => S-Adenosyl-L-homocysteine. Reaction R04858.
3. S-Adenosyl-L-homocysteine => L-Homocysteine. S-Adenosyl-L-homocysteine + H2O <=> Adenosine + L-Homocysteine (R00192, EC 3.13.2.1). Catalysed by adenosylhomocysteinase: ahcY (ACJTDF_06820).
4. L-Serine + L-Homocysteine => L-Cystathionine. Reaction R01290.

Further reactions:
- 5,10-Methylenetetrahydrofolate <=> 5,10-Methenyltetrahydrofolate. 5,10-Methylenetetrahydrofolate + NADP+ <=> 5,10-Methenyltetrahydrofolate + NADPH (R01220, EC 1.5.1.5). Catalysed by methylenetetrahydrofolate dehydrogenase (NADP+) / methenyltetrahydrofolate cyclohydrolase: folD (ACJTDF_00545).
- 5,10-Methenyltetrahydrofolate <=> 10-Formyltetrahydrofolate. 5,10-Methenyltetrahydrofolate + H2O <=> 10-Formyltetrahydrofolate + H+ (R01655, EC 3.5.4.9). Catalysed by methylenetetrahydrofolate dehydrogenase (NADP+) / methenyltetrahydrofolate cyclohydrolase: folD.
- Tetrahydrofolate <=> 5,10-Methylenetetrahydrofolate. [Protein]-S8-aminomethyldihydrolipoyllysine + Tetrahydrofolate <=> Dihydrolipoylprotein + 5,10-Methylenetetrahydrofolate + Ammonia (R04125, EC 2.1.2.10). Catalysed by glycine cleavage system T protein (aminomethyltransferase): gcvT (ACJTDF_04275).
- 5,10-Methenyltetrahydrofolate => Folinic acid. Folinic acid <=> 5,10-Methenyltetrahydrofolate + H2O (R02300, EC 2.1.2.10). Catalysed by glycine cleavage system T protein (aminomethyltransferase): gcvT.
- 10-Formyltetrahydrofolate <=> Tetrahydrofolate. 10-Formyltetrahydrofolate + 1-(5'-Phosphoribosyl)-5-amino-4-imidazolecarboxamide <=> Tetrahydrofolate + 1-(5'-Phosphoribosyl)-5-formamido-4-imidazolecarboxamide (R04560, EC 2.1.2.3). Catalysed by phosphoribosylaminoimidazolecarboxamide formyltransferase / IMP cyclohydrolase: purH (ACJTDF_06360).

Other genes on the map:
- lpdA (ACJTDF_03870): dihydrolipoyl dehydrogenase [K00382; EC 1.8.1.4]
- lpdA (ACJTDF_06600): dihydrolipoyl dehydrogenase [K00382; EC 1.8.1.4]
